Organism: Acinetobacter schindleri NIPH 900. Proteins placed by automatic annotation (unreviewed entries).

Sub-pathway: (S)-malate from isocitrate
Step 2 of 2: malate synthase (EC 2.3.3.9). Genes: glcB (F965_02075, N8XUJ7)
  glyoxylate + acetyl-CoA + H2O = (S)-malate + CoA + H(+) [RHEA:18181]

Pathway: glyoxylate cycle (carbohydrate metabolism) in Acinetobacter schindleri NIPH 900.
